sanguinarine and macarpine biosynthesis

Organism: Arabidopsis thaliana
Source: AraCyc 15.0
This pathway was predicted computationally in this organism.

Identifier: PWY-5287
Pathway class: Isoquinoline and Benzylisoquinoline Alkaloid Biosynthesis
Evidence: computational

Summary:
Supporting evidence for this pathway in Arabidopsis thaliana col: Enzyme(s) that catalyzes one or more of the key reactions in this pathway were predicted in Arabidopsis thaliana col. However, there is some evidence in the literature that this pathway is specialized to species that do not include Arabidopsis thaliana col. 

Summary from MetaCyc:

Sanguinarine and macarpine belong to a subgroup of benzylisoquinoline alkaloids known as benzophenanthridines that are derived from (S)-reticuline via (S)-scoulerine. While several benzylisoquinoline-producing species are known to accumulate sanguinarine, the best-studied organisms include Eschscholzia californica (California poppy), Papaver somniferum (opium poppy) and Sanguinaria canadensis, or (bloodroot), due to the red pigmentation of the roots of this plant as a result of sanguinarine accumulation. In cell suspension cultures of these plants, sanguinarine biosynthesis is inducible with the addition of fungal elicitors. Many of the enzymes involved in the sanguinarine/macarpine biosynthesic pathway were identified and characterized using elicited plant cell cultures. The toxicity of sanguinarine and related alkaloids suggests that they are involved in plant defense against herbivores and microbes. Sanguinarine also exhibits anti-cancer, anti-inflammatory, and anti-microbial effects that are useful to humans. It has been widely used in toothpastes and mouth washes due to its anti-microbial activity.

Various enzymes from different plants catalyzing the the formation of the methylenedioxy bridge of (S)-scoulerine, S-cheilanthifoline (this pathway) and S-tetrahydrocolumbamine (see berberine biosynthesis) [PMID 17250743, 21094631] also catalyze the formation of S-canadine which was once discussed as an possible intermediate towards S-stylopine. However, this assumption could not be corroborated and it remains an open question whether or not S-canadine is part of a metabolic side-step towards S-stylopine or branch point towards other plant alkaloids.

Reaction steps:
1. oxygen + (S)-reticuline => H+ + hydrogen peroxide + (S)-scoulerine (EC 1.21.3.3; RETICULINE-OXIDASE-RXN)
   no enzyme is linked to this step in the database
2. H+ + oxygen + NADPH + (S)-scoulerine => 2 H2O + NADP+ + S-cheilanthifoline (EC 1.14.21.2; 1.14.21.2-RXN)
   no enzyme is linked to this step in the database
3. S-cheilanthifoline + oxygen + NADPH + H+ => S-stylopine + 2 H2O + NADP+ (EC 1.14.21.1; 1.1.3.32-RXN)
   no enzyme is linked to this step in the database
4. S-adenosyl-L-methionine + S-stylopine => (S)-cis-N-methylstylopine + S-adenosyl-L-homocysteine (EC 2.1.1; RXN-8179)
   no enzyme is linked to this step in the database
5. (S)-cis-N-methylstylopine + oxygen + NADPH => protopine + H2O + NADP+ (EC 1.14.13; RXN-8180)
   no enzyme is linked to this step in the database
6. protopine + oxygen + NADPH + H+ => 6-hydroxyprotopine + H2O + NADP+ (EC 1.14.13.55; 1.14.13.55-RXN)
   no enzyme is linked to this step in the database
7. 6-hydroxyprotopine => dihydrosanguinarine (RXN-8181; spontaneous)
8. H+ + oxygen + dihydrosanguinarine => hydrogen peroxide + sanguinarine (EC 1.5.3.12; 1.5.3.12-RXN)
   no enzyme is linked to this step in the database
9. sanguinarine + NAD(P)H => dihydrosanguinarine + NAD(P)+ (EC 1.3.1.107; RXN-9276)
   enzyme: AT1G72640.1, encoded by AT1G72640.1; evidence: computational
10. dihydrosanguinarine + oxygen + NADPH + H+ => 10-hydroxydihydrosanguinarine + H2O + NADP+ (EC 1.14.13.56; 1.14.13.56-RXN)
   no enzyme is linked to this step in the database
   follows step 7
11. S-adenosyl-L-methionine + 10-hydroxydihydrosanguinarine => H+ + S-adenosyl-L-homocysteine + dihydrochelirubine (EC 2.1.1.119; 2.1.1.119-RXN)
   no enzyme is linked to this step in the database
12. H+ + dihydrochelirubine + oxygen => chelirubine + hydrogen peroxide (EC 1.5.3.12; RXN-9275)
   no enzyme is linked to this step in the database
13. chelirubine + NAD(P)H => dihydrochelirubine + NAD(P)+ (EC 1.3.1.107; RXN-15514)
   enzyme: AT1G72640.1, encoded by AT1G72640.1; evidence: computational
14. H+ + oxygen + NADPH + dihydrochelirubine => H2O + NADP+ + 12-hydroxydihydrochelirubine (EC 1.14.13.57; 1.14.13.57-RXN)
   no enzyme is linked to this step in the database
   follows step 11
15. S-adenosyl-L-methionine + 12-hydroxydihydrochelirubine => H+ + S-adenosyl-L-homocysteine + dihydromacarpine (EC 2.1.1.120; 2.1.1.120-RXN)
   no enzyme is linked to this step in the database
16. H+ + dihydromacarpine + oxygen => macarpine + hydrogen peroxide (EC 1.5.3.12; RXN-8183)
   no enzyme is linked to this step in the database
17. (S)-scoulerine + NADPH + H+ + oxygen => (S)-nandinine + NADP+ + 2 H2O (EC 1.14.21.12; RXN-15538)
   no enzyme is linked to this step in the database
   follows step 1

Genes (1): AT1G72640
